Organism: Flexivirga aerilata. Proteins placed by automatic annotation (unreviewed entries).

Sub-pathway: (4-hydroxyphenyl)pyruvate from prephenate (NAD(+) route)
Step 1 of 1: prephenate dehydrogenase (EC 1.3.1.12). Genes: HJ588_16350 (A0A849AVY7)
  prephenate + NAD(+) = 3-(4-hydroxyphenyl)pyruvate + CO2 + NADH [RHEA:13869]

Pathway: L-tyrosine biosynthesis (amino-acid biosynthesis) in Flexivirga aerilata.
